A KEGG organism pathway
Organism: Gordonia pseudamarae (Prokaryotes > Bacteria > Actinomycetota > Gordonia)
Genes are placed on KEGG's reference pathway by orthology. The organism may not use every step.

[Reactions]
  3-Fluorocatechol => 2-Fluoro-cis,cis-muconate. 3-Fluorocatechol + Oxygen <=> 2-Fluoro-cis,cis-muconate (R08114, EC 1.13.11.1). Catalysed by catechol 1,2-dioxygenase: catA (GII33_02410).
  4-Fluorocatechol => 3-Fluoro-cis,cis-muconate. 4-Fluorocatechol + Oxygen <=> 3-Fluoro-cis,cis-muconate (R08115, EC 1.13.11.1). Catalysed by catechol 1,2-dioxygenase: catA.

This pathway is Fluorobenzoate degradation - Gordonia pseudamarae.
KEGG pathway gpd00364
Class: Metabolism > Xenobiotics biodegradation and metabolism
